Streptomycin biosynthesis - Gordonia polyisoprenivorans
KEGG pathway gpo00521
Organism: Gordonia polyisoprenivorans (Prokaryotes > Bacteria > Actinomycetota > Gordonia)
The steps and any description are KEGG's general ones. This genome's genes are matched to them by orthology.
Class: Metabolism > Biosynthesis of other secondary metabolites

Streptomycin is an aminocyclitol-aminoglycoside antibiotic produced by Streptomyces griseus. Streptomycin consists of aminocyclitol (streptidine), 6-deoxyhexose (streptose), and N-methyl-L-glucosamine moieties, which are formed by independent biosynthetic pathways. All of the moieties are derived from D-glucose. The streptidine moiety is synthesized via myo-inositol, which is then oxidized at C-1 and transaminated to give scyllo-inosamine. After phosphorylation, the compound is transamidinated by arginine. The same procedure is repeated at the C-3 position. The streptose moiety is made from D-glucose via a dTDP-glucose pathway. The exact biosynthetic route for the N-methyl-L-glucosamine moiety is unknown, though the biosynthetic gene cluster have been proposed.

[dTDP-L-Rha biosynthesis, Glc-1P => dTDP-L-Rha (module M00793, complete in this genome)]
1. D-Glucose 1-phosphate => dTDP-glucose. dTTP + D-Glucose 1-phosphate <=> Diphosphate + dTDP-glucose (R02328, EC 2.7.7.24). Catalysed by glucose-1-phosphate thymidylyltransferase: rmlA1 (GPOL_c07900), rmlA2 (GPOL_c11110).
2. dTDP-glucose => dTDP-4-oxo-6-deoxy-D-glucose. dTDP-glucose <=> dTDP-4-oxo-6-deoxy-D-glucose + H2O (R06513, EC 4.2.1.46). Catalysed by dTDP-glucose 4,6-dehydratase: rmlB1 (GPOL_c07890), rmlB2 (GPOL_c11070).
3. dTDP-4-oxo-6-deoxy-D-glucose <=> dTDP-4-dehydro-beta-L-rhamnose (R06514, EC 5.1.3.13). Catalysed by dTDP-4-dehydrorhamnose 3,5-epimerase: rmlC1 (GPOL_c07910), rmlC2 (GPOL_c11080), GPOL_c11480.
4. dTDP-4-dehydro-beta-L-rhamnose => dTDP-L-rhamnose. dTDP-L-rhamnose + NADP+ <=> dTDP-4-dehydro-beta-L-rhamnose + NADPH + H+ (R02777, EC 1.1.1.133). Catalysed by dTDP-4-dehydrorhamnose reductase: rmlD (GPOL_c17430).

[Further reactions]
D-Glucose 1-phosphate <=> D-Glucose 6-phosphate (R08639, EC 5.4.2.2). Catalysed by phosphoglucomutase: pgm (GPOL_c32500).
D-Glucose 6-phosphate <=> 1D-myo-Inositol 3-phosphate (R07324, EC 5.5.1.4). Catalysed by myo-inositol-1-phosphate synthase: GPOL_c49230.
1D-myo-Inositol 3-phosphate => myo-Inositol. 1D-myo-Inositol 3-phosphate + H2O <=> myo-Inositol + Orthophosphate (R01187, EC 3.1.3.25). Catalysed by myo-inositol-1(or 4)-monophosphatase: suhB1 (GPOL_c21430), suhB2 (GPOL_c27120).
myo-Inositol => 2,4,6/3,5-Pentahydroxycyclohexanone. myo-Inositol + NAD+ <=> 2,4,6/3,5-Pentahydroxycyclohexanone + NADH + H+ (R01183, EC 1.1.1.18). Catalysed by myo-inositol 2-dehydrogenase / D-chiro-inositol 1-dehydrogenase: iolG1 (GPOL_c34660), iolG2 (GPOL_c34760).
D-Glucose => D-Glucose 6-phosphate. ATP + D-Glucose <=> ADP + D-Glucose 6-phosphate (R00299, EC 2.7.1.2). Catalysed by glucokinase: glkA (GPOL_c27990).

[Compounds on the reference map, across all species]
D-Glucose; D-Glucose 6-phosphate; D-Glucose 1-phosphate; myo-Inositol; Streptomycin; dTDP-4-dehydro-beta-L-rhamnose; 2,4,6/3,5-Pentahydroxycyclohexanone; dTDP-glucose; Streptidine 6-phosphate; Streptomycin 6-phosphate; 1-Amino-1-deoxy-scyllo-inositol; Dihydrostreptomycin 6-phosphate; 1-Amino-1-deoxy-scyllo-inositol 4-phosphate; 1-Guanidino-1-deoxy-scyllo-inositol 4-phosphate; 1D-1-Guanidino-3-amino-1,3-dideoxy-scyllo-inositol; dTDP-L-rhamnose; dTDP-L-dihydrostreptose; 1D-myo-Inositol 3-phosphate; 1-Guanidino-1-deoxy-scyllo-inositol; 1D-1-Guanidino-1-deoxy-3-dehydro-scyllo-inositol; O-(1->4)-alpha-L-Dihydrostreptosyl-streptidine 6-phosphate; NDP-N-methyl-L-glucosamine; N1-Amidinostreptamine 6-phosphate; dTDP-4-oxo-6-deoxy-D-glucose

[Modules complete in this genome]
dTDP-L-Rha biosynthesis, Glc-1P => dTDP-L-Rha (M00793)

[Drugs]
Streptomycin (INN)

[Related pathways]
Polyketide sugar unit biosynthesis
